Cell cycle organisation > organellar DNA replication > genome stability maintenance > DNA translocase (RecG)
Lonicera japonica, MapMan bin assignment (PLAZA 5.0)

Identifier: 13.5.8.2
Parent bin: Cell cycle organisation > organellar DNA replication > genome stability maintenance

Genes assigned to this bin (1):
- Lj3C872G3
